Sterol biosynthesis in Thalictrum thalictroides

Class: Steroid biosynthesis. Proteins placed by automatic annotation (unreviewed entries).

Other members. Genes: FRX31_034889 (A0A7J6USG0), FRX31_033478 (A0A7J6UXM9), FRX31_006433 (A0A7J6X5X7)
